Porphyrin metabolism - Torulaspora globosa
KEGG pathway tgb00860
Organism: Torulaspora globosa (Eukaryotes > Fungi > Ascomycetes > Saccharomycetes)
Projected from a reference pathway through KEGG orthologs, so not all of it need apply to this organism.
Class: Metabolism > Metabolism of cofactors and vitamins

Porphyrins are a group of chemical compounds with the backbone ring structure consisting of four linked pyrrole units. Metal complexes of porphyrins, as well as those of corrinoids with the one-carbon shorter ring structure, play important biological roles. They include iron-containing heme, magnesium-containing chlorophyll, nickel-containing coenzyme F430 and cobalt-containing cobamide (such as vitamin B12 coenzyme) as shown in this map.

## Heme biosynthesis, animals and fungi, glycine => heme (module M00868, complete in this genome)
Step 1: Glycine => 5-Aminolevulinate. Succinyl-CoA + Glycine <=> 5-Aminolevulinate + CoA + CO2 (R00830, EC 2.3.1.37). Catalysed by 5-aminolevulinate synthase: HG536_0H01860.
Step 2: 5-Aminolevulinate => Porphobilinogen. 2 5-Aminolevulinate <=> Porphobilinogen + 2 H2O (R00036, EC 4.2.1.24). Catalysed by porphobilinogen synthase: HG536_0D04870.
Step 3: Porphobilinogen => Hydroxymethylbilane. 4 Porphobilinogen + H2O <=> Hydroxymethylbilane + 4 Ammonia (R00084, EC 2.5.1.61). Catalysed by hydroxymethylbilane synthase: HG536_0H01830.
Step 4: Hydroxymethylbilane => Uroporphyrinogen III. Hydroxymethylbilane <=> Uroporphyrinogen III + H2O (R03165, EC 4.2.1.75). Catalysed by uroporphyrinogen-III synthase: HG536_0D01740.
Step 5: Uroporphyrinogen III => Coproporphyrinogen III. Uroporphyrinogen III <=> Coproporphyrinogen III + 4 CO2 (R03197, EC 4.1.1.37). Catalysed by uroporphyrinogen decarboxylase: HG536_0C03620.
Step 6: Coproporphyrinogen III => Protoporphyrinogen IX. Coproporphyrinogen III + Oxygen <=> Protoporphyrinogen IX + 2 CO2 + 2 H2O (R03220, EC 1.3.3.3). Catalysed by coproporphyrinogen III oxidase: HG536_0C03520.
Step 7: Protoporphyrinogen IX => Protoporphyrin. Protoporphyrinogen IX + 3 Oxygen <=> Protoporphyrin + 3 Hydrogen peroxide (R03222, EC 1.3.3.4). Catalysed by protoporphyrinogen/coproporphyrinogen III oxidase: HG536_0C04150.
Step 8: Protoporphyrin => Heme. Protoporphyrin + Fe2+ <=> Heme + 2 H+ (R00310, EC 4.98.1.1). Catalysed by protoporphyrin/coproporphyrin ferrochelatase: HG536_0H04140.

## Siroheme biosynthesis, glutamyl-tRNA => siroheme (module M00846, partly present)
Step 1: L-Glutamyl-tRNA(Glu) => (S)-4-Amino-5-oxopentanoate. Reaction R04109. No gene is listed for this step.
Step 2: (S)-4-Amino-5-oxopentanoate => 5-Aminolevulinate. Reaction R02272. No gene is listed for this step.
Step 3: 5-Aminolevulinate => Porphobilinogen. Reaction R00036 (HG536_0D04870), as in step 2 of module M00868.
Step 4: Porphobilinogen => Hydroxymethylbilane. Reaction R00084 (HG536_0H01830), as in step 3 of module M00868.
Step 5: Hydroxymethylbilane => Uroporphyrinogen III. Reaction R03165 (HG536_0D01740), as in step 4 of module M00868.
Step 6: Uroporphyrinogen III => Precorrin 2. 2 S-Adenosyl-L-methionine + Uroporphyrinogen III <=> 2 S-Adenosyl-L-homocysteine + Precorrin 2 (R03194, EC 2.1.1.107). Catalysed by uroporphyrin-III C-methyltransferase: HG536_0H02740.
Step 7: Precorrin 2 => Sirohydrochlorin. Precorrin 2 + NAD+ <=> Sirohydrochlorin + NADH + H+ (R03947, EC 1.3.1.76). Catalysed by precorrin-2 dehydrogenase / sirohydrochlorin ferrochelatase: HG536_0H03770.
Step 8: Sirohydrochlorin => Siroheme. Siroheme + 2 H+ <=> Fe2+ + Sirohydrochlorin (R02864, EC 4.99.1.4). Catalysed by precorrin-2 dehydrogenase / sirohydrochlorin ferrochelatase: HG536_0H03770.

## Heme biosynthesis, bacteria, glutamyl-tRNA => coproporphyrin III => heme (module M00926, partly present)
Step 1: L-Glutamyl-tRNA(Glu) => (S)-4-Amino-5-oxopentanoate. Reaction R04109. No gene is listed for this step.
Step 2: (S)-4-Amino-5-oxopentanoate => 5-Aminolevulinate. Reaction R02272. No gene is listed for this step.
Step 3: 5-Aminolevulinate => Porphobilinogen. Reaction R00036 (HG536_0D04870), as in step 2 of module M00868.
Step 4: Porphobilinogen => Hydroxymethylbilane. Reaction R00084 (HG536_0H01830), as in step 3 of module M00868.
Step 5: Hydroxymethylbilane => Uroporphyrinogen III. Reaction R03165 (HG536_0D01740), as in step 4 of module M00868.
Step 6: Uroporphyrinogen III => Coproporphyrinogen III. Reaction R03197 (HG536_0C03620), as in step 5 of module M00868.
Step 7: Coproporphyrinogen III => Coproporphyrin III. Coproporphyrinogen III + 3 Oxygen <=> Coproporphyrin III + 3 Hydrogen peroxide (R04178, EC 1.3.3.15). Catalysed by protoporphyrinogen/coproporphyrinogen III oxidase: HG536_0C04150.
Step 8: Coproporphyrin III => Fe-coproporphyrin III. Fe-coproporphyrin III + 2 H+ <=> Coproporphyrin III + Fe2+ (R11329, EC 4.99.1.9). Catalysed by protoporphyrin/coproporphyrin ferrochelatase: HG536_0H04140.
Step 9: Fe-coproporphyrin III => Heme. Reaction R11522. No gene is listed for this step.

## Further reactions
  L-Glutamate => L-Glutamyl-tRNA(Glu). tRNA(Glu) + L-Glutamate + ATP <=> L-Glutamyl-tRNA(Glu) + Diphosphate + AMP (R05578, EC 6.1.1.17). Catalysed by glutamyl-tRNA synthetase: HG536_0D05990, HG536_0F03660.
  Uroporphyrinogen I => Coproporphyrinogen I. Uroporphyrinogen I <=> Coproporphyrinogen I + 4 CO2 (R04972, EC 4.1.1.37). Catalysed by uroporphyrinogen decarboxylase: HG536_0C03620.
  Fe2+ => Fe3+. Oxygen + 4 Fe2+ + 4 H+ <=> 4 Fe3+ + 2 H2O (R00078, EC 1.16.3.1). Catalysed by frataxin: HG536_0A02370.
  Heme => Cytochrome c. Cytochrome c <=> Apocytochrome c + Heme (R02480, EC 4.4.1.17). Catalysed by cytochrome c heme-lyase: HG536_0F04320, HG536_0G00410.
  Heme => Heme O. Heme + H2O + trans,trans-Farnesyl diphosphate <=> Heme O + Diphosphate (R07411, EC 2.5.1.141). Catalysed by heme o synthase: HG536_0A08110.
  Heme O => Heme A. Heme O + H2O + 2 Acceptor <=> Heme A + 2 Reduced acceptor (R07412, EC 1.17.99.9). Catalysed by heme a synthase: HG536_0D02250.

## Modules complete in this genome
  Heme biosynthesis, animals and fungi, glycine => heme (M00868)
